A KEGG organism pathway
Organism: Otariodibacter oris (Prokaryotes > Bacteria > other Gammaproteobacteria > Otariodibacter)
Projected from a reference pathway through KEGG orthologs, so not all of it need apply to this organism.

## Reactions
Nicotinate D-ribonucleotide <=> Deamino-NAD+. ATP + Nicotinate D-ribonucleotide <=> Diphosphate + Deamino-NAD+ (R03005, EC 2.7.7.1). Catalysed by HTH-type transcriptional regulator, transcriptional repressor of NAD biosynthesis genes: A6A10_07925.
Nicotinate D-ribonucleotide => Nicotinate D-ribonucleoside. Nicotinate D-ribonucleotide + H2O <=> Nicotinate D-ribonucleoside + Orthophosphate (R03346, EC 3.1.3.5). Catalysed by 5'/3'-nucleotidase: A6A10_09455; 5'-nucleotidase / UDP-sugar diphosphatase: A6A10_00270.
Nicotinate D-ribonucleoside <=> Nicotinate. Nicotinate D-ribonucleoside + Orthophosphate <=> Nicotinate + alpha-D-Ribose 1-phosphate + H+ (R02295, EC 2.4.2.1). Catalysed by purine-nucleoside phosphorylase: A6A10_02795.
Deamino-NAD+ => Nicotinate D-ribonucleotide. Deamino-NAD+ + H2O <=> AMP + Nicotinate D-ribonucleotide (R03004, EC 3.6.1.9). Catalysed by nucleoside triphosphate diphosphatase: A6A10_05070.
NAD+ => Nicotinamide D-ribonucleotide. NAD+ + H2O <=> AMP + Nicotinamide D-ribonucleotide (R00103, EC 3.6.1.9). Catalysed by nucleoside triphosphate diphosphatase: A6A10_05070.
Nicotinamide D-ribonucleotide <=> NAD+. ATP + Nicotinamide D-ribonucleotide <=> Diphosphate + NAD+ (R00137, EC 2.7.7.1). Catalysed by HTH-type transcriptional regulator, transcriptional repressor of NAD biosynthesis genes: A6A10_07925.
NAD+ => NADP+. ATP + NAD+ <=> ADP + NADP+ (R00104, EC 2.7.1.23). Catalysed by NAD+ kinase: ppnK (A6A10_07460).
NAD+ <=> NADP+. NADPH + NAD+ + H+ <=> NADP+ + NADH + H+ (R13176, EC 7.1.1.1). Catalysed by proton-translocating NAD(P)+ transhydrogenase subunit alpha: A6A10_02545; proton-translocating NAD(P)+ transhydrogenase subunit beta: A6A10_02540.
Nicotinamide D-ribonucleotide <=> Nicotinamide. Nicotinamide D-ribonucleotide + Diphosphate <=> Nicotinamide + 5-Phospho-alpha-D-ribose 1-diphosphate (R01271, EC 2.4.2.12). Catalysed by nicotinamide phosphoribosyltransferase: A6A10_03615.
Nicotinamide D-ribonucleotide => Nicotinamide-beta-riboside. Nicotinamide D-ribonucleotide + H2O <=> Nicotinamide-beta-riboside + Orthophosphate (R02323, EC 3.1.3.5). Catalysed by 5'/3'-nucleotidase: A6A10_09455; 5'-nucleotidase / UDP-sugar diphosphatase: A6A10_00270.
Nicotinamide-beta-riboside <=> Nicotinamide. Nicotinamide-beta-riboside + Orthophosphate <=> Nicotinamide + alpha-D-Ribose 1-phosphate (R02294, EC 2.4.2.1). Catalysed by purine-nucleoside phosphorylase: A6A10_02795.
Nicotinamide-beta-riboside => Nicotinamide D-ribonucleotide. ATP + Nicotinamide-beta-riboside <=> ADP + Nicotinamide D-ribonucleotide (R02324, EC 2.7.1.22). Catalysed by HTH-type transcriptional regulator, transcriptional repressor of NAD biosynthesis genes: A6A10_07925.

The pathway described above: Nicotinate and nicotinamide metabolism - Otariodibacter oris
KEGG pathway ooi00760
Class: Metabolism > Metabolism of cofactors and vitamins
